Organism: Vibrio astriarenae. Proteins placed by automatic annotation (unreviewed entries).

Member: cysteine desulfurase (EC 2.8.1.7). Genes: iscS (GT360_03150, A0A7Z2YCS0)
  (sulfur carrier)-H + L-cysteine = (sulfur carrier)-SH + L-alanine [RHEA:43892]

Pathway: iron-sulfur cluster biosynthesis (cofactor biosynthesis) in Vibrio astriarenae.
